Pyrimidine metabolism in Photorhabdus thracensis
Subsystem of KBase model GCF_001010285.1, a genome-scale metabolic model of Photorhabdus thracensis. It holds 60 reactions and 43 genes.
The model file names no subsystems; reactions are grouped by the subsystem or pathway that their identifiers have in BiGG, VMH, KEGG or MetaCyc, so a group may be only a fragment of its pathway.

1. ATP:CMP phosphotransferase (rxn00364_c0), EC 2.7.4.14, 2.7.4.25
   ATP + CMP + H+ <=> ADP + CDP  (cytosol)
   Genes: VY86_RS15785

2. 2'-Deoxycytidine diphosphate:oxidized-thioredoxin 2'-oxidoreductase (rxn06076_c0), EC 1.17.4.1
   CDP + trdrd => H2O + dCDP + trdox  (cytosol)
   Genes: VY86_RS16415 or (VY86_RS01390 and VY86_RS01370) or VY86_RS16420

3. ATP:dCDP phosphotransferase (rxn01673_c0), EC 2.7.4.6
   ATP + dCDP <=> ADP + dCTP  (cytosol)
   Genes: VY86_RS00760

4. dCTP:cytidine 5'-phosphotransferase (rxn01705_c0), EC 2.7.1.48
   dCTP + Cytidine <=> CMP + H+ + dCDP  (cytosol)
   Genes: VY86_RS15430

5. ATP:dCMP phosphotransferase (rxn01219_c0), EC 2.7.4.14, 2.7.4.25
   ATP + H+ + dCMP <=> ADP + dCDP  (cytosol)
   Genes: VY86_RS15785

6. dCTP:uridine 5'-phosphotransferase (rxn01674_c0), EC 2.7.1.48
   Uridine + dCTP <=> H+ + UMP + dCDP  (cytosol)
   Genes: VY86_RS15430

7. dATP:uridine 5'-phosphotransferase (rxn01129_c0), EC 2.7.1.48
   dATP + Uridine <=> H+ + UMP + dADP  (cytosol)
   Genes: VY86_RS15430

8. UDP-glucose glucophosphohydrolase (rxn00212_c0), EC 3.6.1.45, 3.6.1.8, 3.6.1.9
   H2O + UDP-glucose <=> 2 H+ + Glucose-1-phosphate + UMP  (cytosol)
   Genes: VY86_RS03025

9. dTTP:uridine 5'-phosphotransferase (rxn01516_c0), EC 2.7.1.48
   Uridine + TTP <=> H+ + UMP + dTDP  (cytosol)
   Genes: VY86_RS15430

10. Uridine 5'-monophosphate phosphohydrolase (rxn00708_c0), EC 3.1.3.5
   H2O + UMP => Phosphate + Uridine  (cytosol)
   Genes: VY86_RS03025

11. UTP:uridine 5'-phosphotransferase (rxn00712_c0), EC 2.7.1.48
   UTP + Uridine <=> UDP + H+ + UMP  (cytosol)
   Genes: VY86_RS15430

12. dGTP:uridine 5'-phosphotransferase (rxn01370_c0), EC 2.7.1.48
   dGTP + Uridine <=> H+ + UMP + dGDP  (cytosol)
   Genes: VY86_RS15430

13. GTP:uridine 5'-phosphotransferase (rxn00713_c0), EC 2.7.1.48
   GTP + Uridine <=> GDP + H+ + UMP  (cytosol)
   Genes: VY86_RS15430

14. ATP:uridine 5'-phosphotransferase (rxn00709_c0), EC 2.7.1.48
   ATP + Uridine <=> ADP + H+ + UMP  (cytosol)
   Genes: VY86_RS15430

15. dUTP:uridine 5'-phosphotransferase (rxn01679_c0), EC 2.7.1.48
   Uridine + dUTP <=> H+ + UMP + dUDP  (cytosol)
   Genes: VY86_RS15430

16. ITP:uridine 5'-phosphotransferase (rxn00715_c0), EC 2.7.1.48
   ITP + Uridine <=> H+ + IDP + UMP  (cytosol)
   Genes: VY86_RS15430

17. ITP:cytidine 5'-phosphotransferase (rxn00707_c0), EC 2.7.1.48
   ITP + Cytidine <=> CMP + H+ + IDP  (cytosol)
   Genes: VY86_RS15785

18. dUTP:cytidine 5'-phosphotransferase (rxn01706_c0), EC 2.7.1.48
   dUTP + Cytidine <=> CMP + H+ + dUDP  (cytosol)
   Genes: VY86_RS15430

19. ATP:dUDP phosphotransferase (rxn01678_c0), EC 2.7.4.6
   ATP + dUDP <=> ADP + dUTP  (cytosol)
   Genes: VY86_RS00760

20. dUTP nucleotidohydrolase (rxn01519_c0), EC 3.6.1.19, 3.6.1.23
   H2O + dUTP => PPi + 2 H+ + dUMP  (cytosol)
   Genes: VY86_RS07860

21. ATP:deoxyuridine 5'-phosphotransferase (rxn01518_c0), EC 2.7.1.21
   ATP + Deoxyuridine <=> ADP + H+ + dUMP  (cytosol)
   Genes: VY86_RS18950

22. 2'-Deoxyuridine 5'-monophosphate phosphohydrolase (rxn01521_c0), EC 3.1.3.5
   H2O + dUMP => Phosphate + Deoxyuridine  (cytosol)
   Genes: VY86_RS03025 or VY86_RS03550

23. deoxyuridine:orthophosphate 2-deoxy-D-ribosyltransferase (rxn01799_c0), EC 2.4.2.1, 2.4.2.23, 2.4.2.3
   Phosphate + Deoxyuridine <=> Uracil + deoxyribose-1-phosphate  (cytosol)
   Genes: VY86_RS05280

24. uracil hydro-lyase (adding D-ribose 5-phosphate;pseudouridine-5'-phosphate-forming) (rxn00776_c0), EC 3.2.-.-, 4.2.1.70
   Uracil + ribose-5-phosphate => H2O + Pseudouridine 5'-phosphate  (cytosol)
   Genes: (VY86_RS10365 and VY86_RS00400) or (VY86_RS19095 and VY86_RS17310 and VY86_RS01490 and VY86_RS04845 and VY86_RS17110 and VY86_RS16940)

25. UMP:diphosphate phospho-alpha-D-ribosyltransferase (rxn00711_c0), EC 2.4.2.9
   Uracil + PRPP => PPi + H+ + UMP  (cytosol)
   Genes: VY86_RS17485 and VY86_RS20100

26. Uridine:phosphate alpha-D-ribosyltransferase (rxn01366_c0), EC 2.4.2.2, 2.4.2.3
   Phosphate + Uridine <=> Uracil + Ribose 1-phosphate  (cytosol)
   Genes: VY86_RS10900

27. thymidine:phosphate deoxy-alpha-D-ribosyltransferase (rxn01146_c0), EC 2.4.2.2, 2.4.2.4
   Phosphate + Thymidine <=> Thymine + deoxyribose-1-phosphate  (cytosol)
   Genes: VY86_RS05270

28. 5,10-Methylenetetrahydrofolate:dUMP C-methyltransferase (rxn01520_c0), EC 2.1.1.45
   5-10-Methylenetetrahydrofolate + dUMP => dTMP + Dihydrofolate  (cytosol)
   Genes: VY86_RS04785

29. Thymidylate 5'-phosphohydrolase (rxn01145_c0), EC 3.1.3.35, 3.1.3.5
   H2O + dTMP => Phosphate + Thymidine  (cytosol)
   Genes: VY86_RS03025

30. ATP:thymidine 5'-phosphotransferase (rxn01143_c0), EC 2.7.1.21
   ATP + Thymidine <=> ADP + H+ + dTMP  (cytosol)
   Genes: VY86_RS18950

31. ATP:dTMP phosphotransferase (rxn01513_c0), EC 2.7.4.12, 2.7.4.13, 2.7.4.9
   ATP + H+ + dTMP <=> ADP + dTDP  (cytosol)
   Genes: VY86_RS14860 and VY86_RS17170

32. dTTP:cytidine 5'-phosphotransferase (rxn01515_c0), EC 2.7.1.48
   TTP + Cytidine <=> CMP + H+ + dTDP  (cytosol)
   Genes: VY86_RS15430

33. ATP:dTDP phosphotransferase (rxn01512_c0), EC 2.7.4.6
   ATP + dTDP <=> ADP + TTP  (cytosol)
   Genes: VY86_RS00760

34. dGTP:cytidine 5'-phosphotransferase (rxn01510_c0), EC 2.7.1.48
   dGTP + Cytidine <=> CMP + H+ + dGDP  (cytosol)
   Genes: VY86_RS15430

35. dATP:cytidine 5'-phosphotransferase (rxn01128_c0), EC 2.7.1.48
   dATP + Cytidine <=> CMP + H+ + dADP  (cytosol)
   Genes: VY86_RS15430

36. dCTP aminohydrolase (rxn01672_c0), EC 3.5.4.13
   H2O + H+ + dCTP => NH3 + dUTP  (cytosol)
   Genes: VY86_RS15435

37. NADPH:oxidized-thioredoxin oxidoreductase (rxn05289_c0), EC 1.6.4.5, 1.8.1.9
   NADPH + H+ + trdox <=> NADP + trdrd  (cytosol)
   Genes: VY86_RS15660

38. 2'-Deoxyuridine 5'-triphosphate:oxydized-thioredoxin 2'-oxidoreductase (rxn05235_c0), EC 1.17.4.2
   CTP + trdrd => H2O + dCTP + trdox  (cytosol)
   Genes: VY86_RS10540

39. 2'-Deoxyuridine 5'-triphosphate:oxydized-thioredoxin 2'-oxidoreductase (rxn05236_c0), EC 1.17.4.2
   UTP + trdrd => H2O + dUTP + trdox  (cytosol)
   Genes: VY86_RS10540

40. 2'-Deoxyuridine 5'-diphosphate:oxidized-thioredoxin 2'-oxidoreductase (rxn06075_c0), EC 1.17.4.1
   UDP + trdrd => H2O + dUDP + trdox  (cytosol)
   Genes: VY86_RS16415 or (VY86_RS01390 and VY86_RS01370) or VY86_RS16420

41. ATP:CDP phosphotransferase (rxn00409_c0), EC 2.7.4.6
   ATP + CDP <=> ADP + CTP  (cytosol)
   Genes: VY86_RS00760

42. UTP:ammonia ligase(ADP-forming) (rxn00410_c0), EC 6.3.4.2
   ATP + NH3 + UTP <=> ADP + Phosphate + CTP + 2 H+  (cytosol)
   Genes: VY86_RS03875

43. CTP aminohydrolase (rxn00407_c0), EC 3.5.4.13
   H2O + CTP + H+ => NH3 + UTP  (cytosol)
   Genes: VY86_RS15435

44. UTP:L-glutamine amido-ligase (ADP-forming) (rxn00412_c0), EC 6.3.4.2
   H2O + ATP + L-Glutamine + UTP => ADP + Phosphate + L-Glutamate + CTP + 2 H+  (cytosol)
   Genes: VY86_RS03875

45. UTP:cytidine 5'-phosphotransferase (rxn00368_c0), EC 2.7.1.48
   UTP + Cytidine <=> UDP + CMP + H+  (cytosol)
   Genes: VY86_RS15430

46. ATP:UDP phosphotransferase (rxn00117_c0), EC 2.7.4.6
   ATP + UDP <=> ADP + UTP  (cytosol)
   Genes: VY86_RS00760

47. 2'-Deoxycytidine 5'-monophosphate phosphohydrolase (rxn01218_c0), EC 3.1.3.-, 3.1.3.5
   H2O + dCMP => Phosphate + Deoxycytidine  (cytosol)
   Genes: VY86_RS03025

48. Deoxycytidine aminohydrolase (rxn01800_c0), EC 3.5.4.14, 3.5.4.5
   H2O + H+ + Deoxycytidine => NH3 + Deoxyuridine  (cytosol)
   Genes: VY86_RS21280 and VY86_RS15405

49. dCMP aminohydrolase (rxn01217_c0), EC 3.5.4.12
   H2O + H+ + dCMP => NH3 + dUMP  (cytosol)
   Genes: VY86_RS08800

50. Orotidine-5'-phosphate:diphosphate phospho-alpha-D-ribosyl-transferase (rxn01362_c0), EC 2.4.2.10
   PRPP + Orotate => PPi + H+ + Orotidylic acid  (cytosol)
   Genes: VY86_RS07870

51. orotidine-5'-phosphate carboxy-lyase (UMP-forming) (rxn00710_c0), EC 4.1.1.23
   H+ + Orotidylic acid => CO2 + UMP  (cytosol)
   Genes: VY86_RS19160

52. (S)-Dihydroorotate amidohydrolase (rxn01465_c0), EC 3.5.2.3
   H2O + S-Dihydroorotate <=> H+ + N-Carbamoyl-L-aspartate  (cytosol)
   Genes: VY86_RS21885

53. 2',3'-Cyclic CMP 3'-nucleotidohydrolase (rxn02762_c0), EC 3.1.4.16
   H2O + 2',3'-Cyclic CMP => H+ + 3'-CMP  (cytosol)
   Genes: VY86_RS12620

54. Cytidine-5'-monophosphate phosphohydrolase (rxn00363_c0), EC 3.1.3.5, 3.1.3.91
   H2O + CMP => Phosphate + Cytidine  (cytosol)
   Genes: VY86_RS03025

55. GTP:cytidine 5'-phosphotransferase (rxn00369_c0), EC 2.7.1.-, 2.7.1.48
   GTP + Cytidine <=> GDP + CMP + H+  (cytosol)
   Genes: VY86_RS15430

56. ATP:cytidine 5'-phosphotransferase (rxn00365_c0), EC 2.7.1.-, 2.7.1.213, 2.7.1.48
   ATP + Cytidine <=> ADP + CMP + H+  (cytosol)
   Genes: VY86_RS15430

57. Cytidine aminohydrolase (rxn01368_c0), EC 3.5.4.5
   H2O + H+ + Cytidine => NH3 + Uridine  (cytosol)
   Genes: VY86_RS21280 and VY86_RS15405

58. 2',3'-Cyclic UMP 3'-nucleotidohydrolase (rxn02522_c0), EC 3.1.4.16
   H2O + 2',3'-Cyclic UMP => H+ + 3'-UMP  (cytosol)
   Genes: VY86_RS12620

59. hydrogen-carbonate:L-glutamine amido-ligase (ADP-forming, carbamate-phosphorylating) (rxn00414_c0), EC 6.3.5.5
   H2O + 2 ATP + L-Glutamine + H2CO3 => 2 ADP + Phosphate + L-Glutamate + 2 H+ + Carbamoylphosphate  (cytosol)
   Genes: VY86_RS04895 and VY86_RS04900

60. Carbamoyl-phosphate:L-aspartate carbamoyltransferase (rxn01018_c0), EC 2.1.3.2
   L-Aspartate + Carbamoylphosphate => Phosphate + H+ + N-Carbamoyl-L-aspartate  (cytosol)
   Genes: (VY86_RS20310 and VY86_RS10565) or VY86_RS10550

Genes: VY86_RS15785, VY86_RS00760, VY86_RS15430, VY86_RS03025, VY86_RS10540, VY86_RS19160, VY86_RS08800, VY86_RS07870, VY86_RS21885, VY86_RS12620, VY86_RS05270, VY86_RS18950, VY86_RS10365, VY86_RS00400, VY86_RS19095, VY86_RS17310, VY86_RS01490, VY86_RS04845, VY86_RS17110, VY86_RS16940, VY86_RS17485, VY86_RS20100, VY86_RS03875, VY86_RS20310, VY86_RS10565, VY86_RS10550, VY86_RS15435, VY86_RS04895, VY86_RS04900, VY86_RS10900, VY86_RS21280, VY86_RS15405, VY86_RS16415, VY86_RS01390, VY86_RS01370, VY86_RS16420, VY86_RS03550, VY86_RS05280, VY86_RS07860, VY86_RS14860, VY86_RS17170, VY86_RS15660, VY86_RS04785